Hexose metabolism in Sphingomonas hengshuiensis

Class: Carbohydrate metabolism. Proteins placed by automatic annotation (unreviewed entries).

Member: aldose 1-epimerase (EC 5.1.3.3). Genes: TS85_12965 (A0A7U4J924), TS85_13120 (A0A7U4J962)
  alpha-D-glucose = beta-D-glucose [RHEA:10264]
